Molybdopterin biosynthesis in Microvirgula aerodenitrificans BE2.4

Genome GCF_003051865.1 (Betaproteobacteria); 12 of 12 orthologous groups present.

- ModA, ABC-type molybdate transport system, periplasmic component (COG0725): DAI18_RS02505 (WP_107888673.1, 252 aa)
- ModB, ABC-type molybdate transport system, permease component (COG4149): DAI18_RS02495 (WP_036386483.1, 225 aa)
- ModC, ABC-type molybdate transport system, ATPase component (COG4148): DAI18_RS02500 (WP_028499935.1, 137 aa)
- MoaA, GTP 3',8-cyclase MoaA (COG2896; EC 4.1.99.22): DAI18_RS09655 (WP_028500106.1, 324 aa)
- MoaC, Molybdenum cofactor biosynthesis enzyme MoaC (COG0315; EC 4.6.1.17): DAI18_RS05165 (WP_028498477.1, 160 aa)
- MoaE, Molybdopterin synthase catalytic subunit MoaE (COG0314; EC 2.8.1.12): DAI18_RS06375 (WP_107888959.1, 154 aa)
- MoaD, Molybdopterin synthase sulfur carrier subunit MoaD (COG1977; EC 2.8.1.12): DAI18_RS06370 (WP_028498681.1, 83 aa)
- MobA, Molybdopterin-guanine dinucleotide biosynthesis protein A (COG0746; EC 2.7.7.77): DAI18_RS06380 (WP_107888960.1, 208 aa)
- MobB, Molybdopterin-guanine dinucleotide biosynthesis adapter protein (COG1763): DAI18_RS00900 (WP_028498181.1, 165 aa)
- ThiF, Molybdopterin biosynthesis adenylyltransferase (COG0476; EC 2.7.7.80): DAI18_RS00875 (WP_107888552.1, 577 aa), DAI18_RS05665 (WP_028498563.1, 253 aa), DAI18_RS12680 (WP_107890341.1, 387 aa)
- MoeA, Molybdopterin Mo-transferase (COG0303; EC 2.10.1.1): DAI18_RS00895 (WP_234412983.1, 407 aa)
- MoaB, Molybdopterin adenylyltransferase MoaB/MogA (COG0521; EC 2.7.7.75): DAI18_RS16565 (WP_028499351.1, 202 aa)
